MapMan bin: RNA processing > messenger ribonucleoparticle (mRNP) export > TREX/THO mRNP trafficking complex > THO subcomplex
Species: Capsicum annuum
Database: MapMan bin assignment (PLAZA 5.0)
Identifier: 16.10.1.1
Parent bin: RNA processing > messenger ribonucleoparticle (mRNP) export > TREX/THO mRNP trafficking complex
Child terms with annotated genes: RNA processing > messenger ribonucleoparticle (mRNP) export > TREX/THO mRNP trafficking complex > THO subcomplex > component THOC1/HPR1 (1); RNA processing > messenger ribonucleoparticle (mRNP) export > TREX/THO mRNP trafficking complex > THO subcomplex > component THOC2/Tho2 (2); RNA processing > messenger ribonucleoparticle (mRNP) export > TREX/THO mRNP trafficking complex > THO subcomplex > component THOC5 (1); RNA processing > messenger ribonucleoparticle (mRNP) export > TREX/THO mRNP trafficking complex > THO subcomplex > component THOC7 (2)

RNA processing > messenger ribonucleoparticle (mRNP) export > TREX/THO mRNP trafficking complex > THO subcomplex > component THOC1/HPR1 (1):
- CAN.G134.27

RNA processing > messenger ribonucleoparticle (mRNP) export > TREX/THO mRNP trafficking complex > THO subcomplex > component THOC2/Tho2 (2):
CAN.G206.116, CAN.G71.2

RNA processing > messenger ribonucleoparticle (mRNP) export > TREX/THO mRNP trafficking complex > THO subcomplex > component THOC5 (1):
CAN.G1030.10

RNA processing > messenger ribonucleoparticle (mRNP) export > TREX/THO mRNP trafficking complex > THO subcomplex > component THOC7 (2):
- CAN.G1085.4
- CAN.G714.6
